EMBL GEMs Marinomonas ushuaiensis DSM 15871: Valine, leucine, and isoleucine metabolism
Organism: Marinomonas ushuaiensis DSM 15871
15 reactions and 12 genes.
The model file names no subsystems; reactions are grouped by the subsystem or pathway that their identifiers have in BiGG, VMH, KEGG or MetaCyc, so a group may be only a fragment of its pathway.

1. Acetolactate synthase (ACLS), EC 2.2.1.6
   H+ + 2 Pyruvate → (S)-2-Acetolactate + CO2  (cytosol)
   Genes: WP_036158259.1 or (WP_036161902.1 and WP_036161904.1)

2. Ketol-acid reductoisomerase (2,3-dihydroxy-3-methylbutanoate) (KARA1), EC 1.1.1.86
   (R)-2,3-Dihydroxy-3-methylbutanoate + NADP+ ⇌ (S)-2-Acetolactate + H+ + NADPH  (cytosol)
   Genes: WP_036162739.1

3. Dihydroxy-acid dehydratase (2,3-dihydroxy-3-methylbutanoate) (DHAD1), EC 4.2.1.9
   (R)-2,3-Dihydroxy-3-methylbutanoate → 3-Methyl-2-oxobutanoate + H2O  (cytosol)
   Genes: WP_036162718.1

4. 2-isopropylmalate synthase (IPPS), EC 2.3.3.13
   3-Methyl-2-oxobutanoate + Acetyl-CoA + H2O → 3-Carboxy-3-hydroxy-4-methylpentanoate + CoA + H+  (cytosol)
   Genes: WP_036159996.1

5. 2-isopropylmalate hydratase (IPPMIb), EC 4.2.1.33
   2-Isopropylmaleate + H2O ⇌ 3-Carboxy-3-hydroxy-4-methylpentanoate  (cytosol)
   Genes: WP_036159320.1 and WP_036159322.1

6. Valine transaminase (VALTA), EC 2.6.1.6
   2-Oxoglutarate + L-Valine ⇌ 3-Methyl-2-oxobutanoate + L-Glutamate  (cytosol)
   Genes: WP_036162344.1 or WP_036163411.1

7. Isoleucine transaminase (ILETA), EC 2.6.1.42
   2-Oxoglutarate + L-Isoleucine ⇌ (S)-3-Methyl-2-oxopentanoate + L-Glutamate  (cytosol)
   Genes: WP_036162344.1

8. Leucine transaminase (LEUTA), EC 2.6.1.67
   2-Oxoglutarate + L-Leucine ⇌ 4-Methyl-2-oxopentanoate + L-Glutamate  (cytosol)
   Genes: WP_036162344.1 or WP_036163411.1

9. 3-isopropylmalate dehydrogenase (IPMD), EC 1.1.1.85
   3-Carboxy-2-hydroxy-4-methylpentanoate + NAD+ → 3-Carboxy-4-methyl-2-oxopentanoate + H+ + NADH  (cytosol)
   Genes: WP_036159318.1

10. 2-Oxo-4-methyl-3-carboxypentanoate decarboxylation (OMCDC), EC 1.1.1.85
   3-Carboxy-4-methyl-2-oxopentanoate + H+ → 4-Methyl-2-oxopentanoate + CO2  (cytosol)
   Genes: none (spontaneous)

11. 3-isopropylmalate dehydratase (IPPMIa), EC 4.2.1.33
   3-Carboxy-2-hydroxy-4-methylpentanoate ⇌ 2-Isopropylmaleate + H2O  (cytosol)
   Genes: WP_036159320.1 and WP_036159322.1

12. L-threonine deaminase (THRD_L), EC 4.3.1.19
   L-Threonine → 2-Oxobutanoate + Ammonium  (cytosol)
   Genes: WP_036163631.1

13. 2-aceto-2-hydroxybutanoate synthase (ACHBS), EC 2.2.1.6
   2-Oxobutanoate + H+ + Pyruvate → (S)-2-Aceto-2-hydroxybutanoate + CO2  (cytosol)
   Genes: WP_036161902.1 and WP_036161904.1

14. Ketol-acid reductoisomerase (2-Acetolactate) (KARA2), EC 1.1.1.86
   (S)-2-Aceto-2-hydroxybutanoate + H+ + NADPH ⇌ (R)-2,3-Dihydroxy-3-methylpentanoate + NADP+  (cytosol)
   Genes: WP_036162739.1

15. Dihydroxy-acid dehydratase (2,3-dihydroxy-3-methylpentanoate) (DHAD2), EC 4.2.1.9
   (R)-2,3-Dihydroxy-3-methylpentanoate → (S)-3-Methyl-2-oxopentanoate + H2O  (cytosol)
   Genes: WP_036162718.1